Organism: Ifrita kowaldi. Proteins placed by automatic annotation (unreviewed entries).

Sub-pathway: D-glyceraldehyde 3-phosphate and glycerone phosphate from D-glucose
Step 1 of 4: hexokinase (EC 2.7.1.1); glucokinase (EC 2.7.1.2). Genes: Hk2_0 (IFRKOW_R02134, A0A7K6P6P8), Hk1_0 (IFRKOW_R07390, A0A7K6PW41), Hk1_1 (IFRKOW_R07393, A0A7K6PY96)
  D-glucose + ATP = D-glucose 6-phosphate + ADP + H(+) [RHEA:17825]
  a D-hexose + ATP = a D-hexose 6-phosphate + ADP + H(+) [RHEA:22740]
  D-fructose + ATP = D-fructose 6-phosphate + ADP + H(+) [RHEA:16125]
Step 1 of 4: hexokinase (EC 2.7.1.1); glucokinase (EC 2.7.1.2); mannokinase (EC 2.7.1.7). Genes: Gck (IFRKOW_R14614, A0A7K6PUA8), Hk2_1 (IFRKOW_R02503, A0A7K6PYD7)
  D-glucose + ATP = D-glucose 6-phosphate + ADP + H(+) [RHEA:17825]
  a D-hexose + ATP = a D-hexose 6-phosphate + ADP + H(+) [RHEA:22740]
  D-fructose + ATP = D-fructose 6-phosphate + ADP + H(+) [RHEA:16125]
  D-mannose + ATP = D-mannose 6-phosphate + ADP + H(+) [RHEA:11028]
Step 2 of 4: glucose-6-phosphate isomerase (EC 5.3.1.9). Genes: Gpi (IFRKOW_R14569, A0A7K6PUU0)
  alpha-D-glucose 6-phosphate = beta-D-fructose 6-phosphate [RHEA:11816]
Step 3 of 4: 6-phosphofructokinase (EC 2.7.1.11). Genes: Pfkp (IFRKOW_R02106, A0A7K6PXU3), Pfkm_0 (IFRKOW_R14539, A0A7K6Q0W8), Pfkm_1 (IFRKOW_R05368, A0A7K6Q6B5), Pfkl_0 (IFRKOW_R02135, A0A7K6Q6D3), Pfkl_1 (IFRKOW_R02136, A0A7K6Q836)
  beta-D-fructose 6-phosphate + ATP = beta-D-fructose 1,6-bisphosphate + ADP + H(+) [RHEA:16109]
Step 4 of 4: fructose-bisphosphate aldolase (EC 4.1.2.13). Genes: Aldoc_0 (IFRKOW_R03899, A0A7K6P4N9), Aldob (IFRKOW_R02247, A0A7K6PWC9)
  beta-D-fructose 1,6-bisphosphate = D-glyceraldehyde 3-phosphate + dihydroxyacetone phosphate [RHEA:14729]

Sub-pathway: D-glyceraldehyde 3-phosphate from glycerone phosphate
Step 1 of 1: triose-phosphate isomerase (EC 5.3.1.1); methylglyoxal synthase (EC 4.2.3.3). Genes: Tpi1 (IFRKOW_R00166, A0A7K6PAX3)
  D-glyceraldehyde 3-phosphate = dihydroxyacetone phosphate [RHEA:18585]
  dihydroxyacetone phosphate = methylglyoxal + phosphate [RHEA:17937]

Sub-pathway: pyruvate from D-glyceraldehyde 3-phosphate
Step 1 of 5: glyceraldehyde-3-phosphate dehydrogenase (phosphorylating) (EC 1.2.1.12); glyceraldehyde-3-phosphate dehydrogenase (NAD(P)(+)) (phosphorylating) (EC 1.2.1.59). Genes: Gapdh (IFRKOW_R09571, A0A7K6PCF2)
  D-glyceraldehyde 3-phosphate + phosphate + NAD(+) = (2R)-3-phospho-glyceroyl phosphate + NADH + H(+) [RHEA:10300]
  S-nitroso-L-cysteinyl-[GAPDH] + L-cysteinyl-[protein] = L-cysteinyl-[GAPDH] + S-nitroso-L-cysteinyl-[protein] [RHEA:66684]
Step 2 of 5: phosphoglycerate kinase (EC 2.7.2.3). Genes: Pgk (IFRKOW_R09072, A0A7K6PKU1)
  (2R)-3-phosphoglycerate + ATP = (2R)-3-phospho-glyceroyl phosphate + ADP [RHEA:14801]
Step 4 of 5: phosphopyruvate hydratase (EC 4.2.1.11). Genes: Eno1 (IFRKOW_R13785, A0A7K6PIS5), Eno4 (IFRKOW_R08118, A0A7K6Q057)
  (2R)-2-phosphoglycerate = phosphoenolpyruvate + H2O [RHEA:10164]
Step 5 of 5: pyruvate kinase (EC 2.7.1.40). Genes: Pkm (IFRKOW_R00535, A0A7K6PW21)
  pyruvate + ATP = phosphoenolpyruvate + ADP + H(+) [RHEA:18157]

Not placed at a step:
Other members. Genes: Eno2 (IFRKOW_R00167, A0A7K6PB97), Aldoc_1 (IFRKOW_R15331, A0A7K6PTQ1)

Pathway: glycolysis (carbohydrate degradation) in Ifrita kowaldi.
